Tetrahydrofolate biosynthesis in Aureibaculum algae

Class: Cofactor biosynthesis. Proteins placed by automatic annotation (unreviewed entries).

Sub-pathway: 2-amino-4-hydroxy-6-hydroxymethyl-7,8-dihydropteridine diphosphate from 7,8-dihydroneopterin triphosphate
Step 3 of 4: dihydroneopterin aldolase (EC 4.1.2.25). Genes: folB (FF125_01780, A0A5B7TM50)
  7,8-dihydroneopterin = 6-hydroxymethyl-7,8-dihydropterin + glycolaldehyde [RHEA:10540]

Sub-pathway: 7,8-dihydrofolate from 2-amino-4-hydroxy-6-hydroxymethyl-7,8-dihydropteridine diphosphate and 4-aminobenzoate
Step 1 of 2: dihydropteroate synthase (EC 2.5.1.15). Genes: folP (FF125_17275, A0A5B7TZK5)
  (7,8-dihydropterin-6-yl)methyl diphosphate + 4-aminobenzoate = 7,8-dihydropteroate + diphosphate [RHEA:19949]

Sub-pathway: 5,6,7,8-tetrahydrofolate from 7,8-dihydrofolate
Step 1 of 1: dihydrofolate reductase (EC 1.5.1.3). Genes: FF125_03260 (A0A5B7TMT1)
  (6S)-5,6,7,8-tetrahydrofolate + NADP(+) = 7,8-dihydrofolate + NADPH + H(+) [RHEA:15009]

Not placed at a step:
Other members. Genes: folK (FF125_03225, A0A5B7TQN6)
